col8a1b
Organism: Danio rerio

Receptors in cell-cell communication lists:
- itga1: listed by ConnectomeDB2025; inferred from the human pair; PMID 10666376
- itga2.2: listed by ConnectomeDB2025; inferred from the human pair; PMID 10666376
- itgb1a: listed by ConnectomeDB2025; inferred from the human pair; PMID 39732719
- slc4a11: listed by ConnectomeDB2025; inferred from the human pair; PMID 31691803